Organism: Thermus filiformis. Proteins placed by automatic annotation (unreviewed entries).

Sub-pathway: GMP from XMP (L-Gln route)
Step 1 of 1: GMP synthase (glutamine-hydrolyzing) (EC 6.3.5.2). Genes: guaA (THFILI_03430, A0A0A2XAS9)
  XMP + L-glutamine + ATP + H2O = GMP + L-glutamate + AMP + diphosphate + 2 H(+) [RHEA:11680]

Pathway: GMP biosynthesis (purine metabolism) in Thermus filiformis.
